Glycolysis / Gluconeogenesis in Desulfatitalea tepidiphila S28bF
Subsystem of EMBL GEMs Desulfatitalea tepidiphila S28bF, a genome-scale metabolic model of Desulfatitalea tepidiphila S28bF. It holds 19 reactions and 33 genes.
The model file names no subsystems; reactions are grouped by the subsystem or pathway that their identifiers have in BiGG, VMH, KEGG or MetaCyc, so a group may be only a fragment of its pathway.

- D-Glycerate 2-phosphate <-> H2O + Phosphoenolpyruvate in the cytosol. Enolase (EC 4.2.1.11), encoded by WP_054031766.1.
- ADP + H+ + Phosphoenolpyruvate -> ATP + Pyruvate in the cytosol. Pyruvate kinase (EC 2.7.1.40), encoded by WP_054031733.1 or WP_083453230.1.
- L-Lactate + NAD+ <-> H+ + NADH + Pyruvate in the cytosol. L-lactate dehydrogenase (EC 1.1.1.27), encoded by WP_054031878.1 or WP_054032381.1.
- CoA + NAD+ + Pyruvate -> Acetyl-CoA + CO2 + NADH in the cytosol. Pyruvate dehydrogenase (EC 2.3.1.12), encoded by (WP_054031201.1 and WP_054031202.1 and WP_054031203.1) or (WP_054031201.1 and WP_054031202.1 and WP_054032723.1) or (WP_054030655.1 and WP_054030656.1 and WP_054030657.1 and WP_054032356.1) or (WP_054030655.1 and WP_054030656.1 and WP_054030657.1 and WP_054032723.1).
- ATP + H2O + Pyruvate -> AMP + 2 H+ + Phosphoenolpyruvate + Phosphate in the cytosol. Phosphoenolpyruvate synthase (EC 2.7.9.2), encoded by WP_054032274.1 or WP_054033360.1.
- NAD+ + Dihydrolipolprotein -> H+ + NADH + Lipoylprotein in the cytosol. Glycine-cleavage complex (EC 1.8.1.4), encoded by WP_054032356.1 or WP_054032723.1.
- GTP + Oxaloacetate -> CO2 + GDP + Phosphoenolpyruvate in the cytosol. PEPCK re (EC 4.1.1.32), encoded by WP_054029987.1.
- ATP + D-Fructose 6-phosphate -> ADP + D-Fructose 1,6-bisphosphate + H+ in the cytosol. Phosphofructokinase (EC 2.7.1.11), encoded by WP_054029528.1.
- D-Fructose 1,6-bisphosphate <-> Dihydroxyacetone phosphate + Glyceraldehyde 3-phosphate in the cytosol. Fructose-bisphosphate aldolase (EC 4.1.2.13), encoded by WP_054029805.1.
- Dihydroxyacetone phosphate <-> Glyceraldehyde 3-phosphate in the cytosol. Triose-phosphate isomerase (EC 5.3.1.1), encoded by WP_054030810.1 or WP_054032005.1.
- Glyceraldehyde 3-phosphate + NAD+ + Phosphate <-> 3-Phospho-D-glyceroyl phosphate + H+ + NADH in the cytosol. Glyceraldehyde-3-phosphate dehydrogenase (EC 1.2.1.59), encoded by WP_054030166.1 or WP_054032004.1.
- 3-Phospho-D-glyceroyl phosphate + H+ + NADPH -> Glyceraldehyde 3-phosphate + NADP+ + Phosphate in the cytosol. Glyceraldehyde-3-phosphate dehydrogenase (NAD(P)+) (phosphorylating) (EC 1.2.1.59), encoded by WP_054030166.1.
- 3-Phospho-D-glycerate + ATP <-> 3-Phospho-D-glyceroyl phosphate + ADP in the cytosol. Phosphoglycerate kinase (EC 2.7.2.3), encoded by WP_054030810.1.
- D-Glycerate 2-phosphate <-> 3-Phospho-D-glycerate in the cytosol. Phosphoglycerate mutase (EC 5.4.2.12), encoded by WP_054030135.1 or WP_054033200.1 or WP_054033721.1 or WP_054033747.1 or WP_054033965.1.
- Glycogen -> Branching glycogen in the cytosol. 1,4-alpha-glucan branching enzyme (glycogen -> bglycogen) (EC 2.4.1.18), no gene assigned.
- Branching glycogen + Phosphate -> D-Glucose 1-phosphate in the cytosol. Glycogen phosphorylase (EC 2.4.1.1), encoded by WP_054032264.1.
- ATP + D-Glucose 1-phosphate + H+ -> ADPglucose + Diphosphate in the cytosol. Glucose-1-phosphate adenylyltransferase (EC 2.7.7.27), encoded by WP_054033389.1.
- ADPglucose -> ADP + Glycogen + H+ in the cytosol. Glycogen synthase (ADPGlc) (EC 2.4.1.21), encoded by WP_054033384.1 or WP_076750492.1.
- Glycogen + Phosphate -> D-Glucose 1-phosphate in the cytosol. Glycogen phosphorylase, encoded by WP_054032264.1 or WP_054033385.1 or WP_054033387.1.